Sterols are 12-hydroxylated by CYP8B1

Organism: Xenopus tropicalis
Source: Reactome R-XTR-211994; GO: sterol metabolic process (GO:0016125)

Inferred computationally, by protein orthology, from the curated human pathway; names of forms and residue numbers follow that pathway's proteins.

PMID: 10051404

Parent pathway: Endogenous sterols

Steps (the source gives no order):

Reaction 1: CYP8B1 12-hydroxylates 4CHOL7a,27DONE
Reaction: 4CHOL7a,27DONE [endoplasmic reticulum membrane] + H+ [cytosol] + O2 [cytosol] + NADPH [cytosol] -> H2O [cytosol] + 4CHOL7a,12a,27TONE [endoplasmic reticulum membrane] + NADP+ [cytosol]
Catalyst: A0A803JLB1 [endoplasmic reticulum membrane], sterol 12-alpha-hydroxylase activity (EC 1.14.14.139)
Where:
  4CHOL7a,27DONE = 7alpha,26-dihydroxycholest-4-en-3-one
  4CHOL7a,12a,27TONE = 7alpha,12alpha,26-trihydroxycholest-4-en-3-one
PMID: 10051404, 1400444
Follows, from another pathway: Cholest-5-ene-3beta,7alpha,27-triol + NAD+ => 4-cholesten-7alpha,27-diol-3-one +NADH + H+ (in Synthesis of bile acids and bile salts via 27-hydroxycholesterol)
Leads on, in another pathway, to: 4-cholesten-7alpha,12alpha,27-triol-3-one is reduced to 5beta-cholestan-7alpha,12alpha,27-triol-3-one (in Synthesis of bile acids and bile salts via 27-hydroxycholesterol)

Reaction 2: CYP8B1 12-hydroxylates 4CHOL7aOLONE
Reaction: 4CHOL7aOLONE [endoplasmic reticulum membrane] + H+ [cytosol] + O2 [cytosol] + NADPH [cytosol] -> 4CHOL7a,12aDONE [endoplasmic reticulum membrane] + H2O [cytosol] + NADP+ [cytosol]
Catalyst: A0A803JLB1 [endoplasmic reticulum membrane], sterol 12-alpha-hydroxylase activity (EC 1.14.14.139)
Where:
  4CHOL7aOLONE = 7alpha-hydroxycholest-4-en-3-one
  4CHOL7a,12aDONE = 7alpha,12alpha-dihydroxycholest-4-en-3-one
PMID: 10051404, 1400444
Follows, from another pathway: 7alpha-hydroxycholesterol is oxidized and isomerized to 4-cholesten-7alpha-ol-3-one (in Synthesis of bile acids and bile salts via 7alpha-hydroxycholesterol)
Leads on, in another pathway, to: 4-cholesten-7alpha, 12alpha-diol-3-one is reduced to 5beta-cholesten-7alpha, 12alpha-diol-3-one (in Synthesis of bile acids and bile salts via 7alpha-hydroxycholesterol)

Reaction 3: CYP8B1 12-hydroxylates 4CHOL7a,24(S)DIOL
Reaction: 4CHOL7a,24(S)DONE [endoplasmic reticulum membrane] + H+ [cytosol] + O2 [cytosol] + NADPH [cytosol] -> 4CHOL7a,12a,24(S)TONE [endoplasmic reticulum membrane] + H2O [cytosol] + NADP+ [cytosol]
Catalyst: A0A803JLB1 [endoplasmic reticulum membrane], sterol 12-alpha-hydroxylase activity (EC 1.14.14.139)
Where:
  4CHOL7a,24(S)DONE = (24S)-7alpha,24-dihydroxycholest-4-en-3-one
  4CHOL7a,12a,24(S)TONE = (24S)-7alpha,12alpha,24-trihydroxycholest-4-en-3-one
PMID: 10051404, 1400444
Follows, from another pathway: Cholest-5-ene-3beta,7alpha,24(S)-triol + NAD+ => 4-cholesten-7alpha,24(S)-diol-3-one + NADH + H+ (in Synthesis of bile acids and bile salts via 24-hydroxycholesterol)
Leads on, in another pathway, to: 4-cholesten-7alpha,12alpha,24(S)-triol-3-one is reduced to 5beta-cholestan-7alpha,12alpha,24(S)-triol-3-one (in Synthesis of bile acids and bile salts via 24-hydroxycholesterol)

Participating genes (1): A0A803JLB1